Galactose metabolism in Macaca nemestrina

Class: Carbohydrate metabolism. Proteins placed by automatic annotation (unreviewed entries).

Member: aldose 1-epimerase (EC 5.1.3.3). Genes: ENSMNEG00000041414.1 (A0A2K6DL19)
  alpha-D-glucose = beta-D-glucose [RHEA:10264]
  alpha-D-galactose = beta-D-galactose [RHEA:28675]
Member: UDP-glucose--hexose-1-phosphate uridylyltransferase (EC 2.7.7.12). Genes: ENSMNEG00000040663.1 (A0A2K6DGJ5)
  alpha-D-galactose 1-phosphate + UDP-alpha-D-glucose = alpha-D-glucose 1-phosphate + UDP-alpha-D-galactose [RHEA:13989]
Member: UDP-glucose 4-epimerase (EC 5.1.3.2); UDP-N-acetylglucosamine 4-epimerase (EC 5.1.3.7). Genes: ENSMNEG00000042645.1 (A0A2K6DTY9)
  UDP-alpha-D-glucose = UDP-alpha-D-galactose [RHEA:22168]
  UDP-N-acetyl-alpha-D-glucosamine = UDP-N-acetyl-alpha-D-galactosamine [RHEA:20517]
Member: aldose 1-epimerase (EC 5.1.3.3). Genes: ENSMNEG00000041414.1 (A0A2K6DL39)
  alpha-D-galactose = beta-D-galactose [RHEA:28675]
